Organism: Callithrix jacchus

Receptors in cell-cell communication lists:
- PTH1R: listed by ConnectomeDB2025; inferred from the human pair; PMID 8702701, 9108031
- PTH2R: listed by ConnectomeDB2025; inferred from the human pair; PMID 8702701

Ligand: PTHLH